Acetyl-CoA biosynthesis in Maridesulfovibrio salexigens DSM 2638

Class: Metabolic intermediate biosynthesis. Proteins placed by automatic annotation (unreviewed entries).

Sub-pathway: acetyl-CoA from acetate
Step 2 of 2: phosphate acetyltransferase (EC 2.3.1.8). Genes: Desal_0727 (C6BYK2), Desal_2570 (C6BYL9)
  acetyl-CoA + phosphate = acetyl phosphate + CoA [RHEA:19521]
